Target: GOLGA8CP
Organism: Homo sapiens
Evidence: text mining, prediction, high-throughput screens or automatic expansion of pathway diagrams; not curated as such by hand
Identifier: A6NN73
Protein name: Golgin subfamily A member 8C

Text-mined or predicted regulation:
1. Transcription factors without a cited paper, each regulates transcription of GOLGA8CP: CTCF, TP53 [PAZAR, DoRothEA confidence D]

Intercellular roles and location: intracellular